Organism: Emcibacter nanhaiensis. Proteins placed by automatic annotation (unreviewed entries).

Member: tRNA (guanine(46)-N(7))-methyltransferase (EC 2.1.1.33). Genes: trmB (FIV46_04510, A0A501PMH1)
  guanosine(46) in tRNA + S-adenosyl-L-methionine = N(7)-methylguanosine(46) in tRNA + S-adenosyl-L-homocysteine [RHEA:42708]

Pathway: N(7)-methylguanine-tRNA biosynthesis (trna modification) in Emcibacter nanhaiensis.
